Organism: Klebsiella indica. Proteins placed by automatic annotation (unreviewed entries).

Sub-pathway: L-histidine from 5-phospho-alpha-D-ribose 1-diphosphate
Step 1 of 9: ATP phosphoribosyltransferase (EC 2.4.2.17). Genes: hisG (FE839_15760, A0A5R9LF33)
  1-(5-phospho-beta-D-ribosyl)-ATP + diphosphate = 5-phospho-alpha-D-ribose 1-diphosphate + ATP [RHEA:18473]
Step 3 of 9: phosphoribosyl-AMP cyclohydrolase (EC 3.5.4.19); phosphoribosyl-ATP diphosphatase (EC 3.6.1.31). Genes: hisI (FE839_15795, A0A5R9LFK1)
  1-(5-phospho-beta-D-ribosyl)-5'-AMP + H2O = 1-(5-phospho-beta-D-ribosyl)-5-[(5-phospho-beta-D-ribosylamino)methylideneamino]imidazole-4-carboxamide [RHEA:20049]
  1-(5-phospho-beta-D-ribosyl)-ATP + H2O = 1-(5-phospho-beta-D-ribosyl)-5'-AMP + diphosphate + H(+) [RHEA:22828]
Step 4 of 9: 1-(5-phosphoribosyl)-5-[(5-phosphoribosylamino)methylideneamino]imidazole-4-carboxamide isomerase (EC 5.3.1.16). Genes: hisA (FE839_15785, A0A5R9LFR7)
  1-(5-phospho-beta-D-ribosyl)-5-[(5-phospho-beta-D-ribosylamino)methylideneamino]imidazole-4-carboxamide = 5-[(5-phospho-1-deoxy-D-ribulos-1-ylimino)methylamino]-1-(5-phospho-beta-D-ribosyl)imidazole-4-carboxamide [RHEA:15469]
Step 5 of 9: imidazole glycerol-phosphate synthase (EC 4.3.2.10). Genes: hisF (FE839_15790, A0A5R9LFI9)
  5-[(5-phospho-1-deoxy-D-ribulos-1-ylimino)methylamino]-1-(5-phospho-beta-D-ribosyl)imidazole-4-carboxamide + L-glutamine = D-erythro-1-(imidazol-4-yl)glycerol 3-phosphate + 5-amino-1-(5-phospho-beta-D-ribosyl)imidazole-4-carboxamide + L-glutamate + H(+) [RHEA:24793]
Step 5 of 9: imidazole glycerol-phosphate synthase (EC 4.3.2.10); glutaminase (EC 3.5.1.2). Genes: hisH (FE839_15780, A0A5R9LF47)
  5-[(5-phospho-1-deoxy-D-ribulos-1-ylimino)methylamino]-1-(5-phospho-beta-D-ribosyl)imidazole-4-carboxamide + L-glutamine = D-erythro-1-(imidazol-4-yl)glycerol 3-phosphate + 5-amino-1-(5-phospho-beta-D-ribosyl)imidazole-4-carboxamide + L-glutamate + H(+) [RHEA:24793]
  L-glutamine + H2O = L-glutamate + NH4(+) [RHEA:15889]
Step 6 of 9: imidazoleglycerol-phosphate dehydratase (EC 4.2.1.19); histidinol-phosphatase (EC 3.1.3.15). Genes: hisB (FE839_15775, A0A5R9LG40)
  D-erythro-1-(imidazol-4-yl)glycerol 3-phosphate = 3-(imidazol-4-yl)-2-oxopropyl phosphate + H2O [RHEA:11040]
  L-histidinol phosphate + H2O = L-histidinol + phosphate [RHEA:14465]
Step 7 of 9: histidinol-phosphate transaminase (EC 2.6.1.9). Genes: hisC (FE839_15770, A0A5R9LFC1)
  L-histidinol phosphate + 2-oxoglutarate = 3-(imidazol-4-yl)-2-oxopropyl phosphate + L-glutamate [RHEA:23744]
Step 9 of 9: histidinol dehydrogenase (EC 1.1.1.23). Genes: hisD (FE839_15765, A0A5R9LF48)
  L-histidinol + 2 NAD(+) + H2O = L-histidine + 2 NADH + 3 H(+) [RHEA:20641]

Pathway: L-histidine biosynthesis (amino-acid biosynthesis) in Klebsiella indica.
